A KEGG organism pathway
Organism: Chlamydophila parapsittaci (Prokaryotes > Bacteria > Chlamydiota > Chlamydia)
The steps and any description are KEGG's general ones. This genome's genes are matched to them by orthology.
Only part of this genome's gene assignments is listed here.

## Interactions and regulation (reference wiring, genes placed by orthology)
* Lipopolysaccharide is linked to lptB (relation type not given).

## Genes
* lptB (FI836_02790): lipopolysaccharide export system ATP-binding protein [K06861; EC 7.5.2.5]

The pathway described above: ABC transporters - Chlamydophila parapsittaci
KEGG pathway cpaa02010
Class: Environmental Information Processing > Membrane transport
